EMBL GEMs Spiroplasma helicoides TABS 2: Transport, extracellular
Organism: Spiroplasma helicoides TABS 2
31 reactions and 4 genes.
The model file names no subsystems; reactions are grouped by the subsystem or pathway that their identifiers have in BiGG, VMH, KEGG or MetaCyc, so a group may be only a fragment of its pathway.

1. Acetaldehyde reversible transport
   Acetaldehyde [extracellular space] ⇌ Acetaldehyde [cytosol]
   Genes: none (spontaneous)

2. L alanine reversible transport via proton symport
   L-Alanine [extracellular space] + H+ [extracellular space] ⇌ L-Alanine [cytosol] + H+ [cytosol]

3. L arganine reversible transport via proton symport
   L-Arginine [extracellular space] + H+ [extracellular space] → L-Arginine [cytosol] + H+ [cytosol]

4. ARGtiDF
   L-Arginine [extracellular space] ⇌ L-Arginine [cytosol]

5. Butyrate transport via proton symport, reversible
   Butyrate (n-C4:0) [extracellular space] + H+ [extracellular space] ⇌ Butyrate (n-C4:0) [cytosol] + H+ [cytosol]

6. Benzoate transport (diffusion)
   Benzoate [extracellular space] ⇌ Benzoate [cytosol]
   Genes: none (spontaneous)

7. Choline transport via proton symport
   Choline [extracellular space] + H+ [extracellular space] ⇌ Choline [cytosol] + H+ [cytosol]

8. Citrate transport via sodium symport
   Citrate [extracellular space] + Sodium [extracellular space] → Citrate [cytosol] + Sodium [cytosol]
   Genes: WP_084449277.1

9. CO2 transporter via diffusion
   CO2 [extracellular space] ⇌ CO2 [cytosol]
   Genes: none (spontaneous)

10. Deoxycytidine transport in via proton symport
   Deoxycytidine [extracellular space] + H+ [extracellular space] → Deoxycytidine [cytosol] + H+ [cytosol]

11. Deoxyribose transport via ABC system
   ATP [cytosol] + H2O [cytosol] + Deoxyribose [extracellular space] → ADP [cytosol] + H+ [cytosol] + Phosphate [cytosol] + Deoxyribose [cytosol]

12. Ethanolamine transport via diffusion  extracellular
   Ethanolamine [extracellular space] ⇌ Ethanolamine [cytosol]

13. Glyceraldehyde facilitated diffusion
   D-Glyceraldehyde [extracellular space] ⇌ D-Glyceraldehyde [cytosol]

14. Glycolate transport via proton symport, reversible
   Glycolate [extracellular space] + H+ [extracellular space] ⇌ Glycolate [cytosol] + H+ [cytosol]

15. Guanine reversible transport via proton symport
   Guanine [extracellular space] + H+ [extracellular space] → Guanine [cytosol] + H+ [cytosol]
   Genes: WP_084449251.1

16. H2O transport via diffusion
   H2O [extracellular space] ⇌ H2O [cytosol]
   Genes: none (spontaneous)

17. H2St
   Hydrogen sulfide [extracellular space] ⇌ Hydrogen sulfide [cytosol]
   Genes: none (spontaneous)

18. Hypoxanthine reversible transport via proton symport
   H+ [extracellular space] + Hypoxanthine [extracellular space] → H+ [cytosol] + Hypoxanthine [cytosol]
   Genes: WP_084449251.1

19. Hypoxanthine transport
   Hypoxanthine [extracellular space] ⇌ Hypoxanthine [cytosol]

20. Indole transport via proton symport, reversible
   H+ [extracellular space] + Indole [extracellular space] ⇌ H+ [cytosol] + Indole [cytosol]

21. Potassium reversible transport  via proton symport
   H+ [extracellular space] + Potassium [extracellular space] → H+ [cytosol] + Potassium [cytosol]
   Genes: WP_069115858.1 and WP_069115863.1

22. LYStiDF
   L-Lysine [extracellular space] ⇌ L-Lysine [cytosol]

23. L methionine reversible transport via proton symport
   H+ [extracellular space] + L-Methionine [extracellular space] ⇌ H+ [cytosol] + L-Methionine [cytosol]

24. Nicotinic acid transport
   Nicotinate [extracellular space] → Nicotinate [cytosol]

25. Ammonia reversible transport
   Ammonium [extracellular space] ⇌ Ammonium [cytosol]
   Genes: none (spontaneous)

26. O2 transport  diffusion
   O2 [extracellular space] ⇌ O2 [cytosol]
   Genes: none (spontaneous)

27. Phosphate reversible transport via symport
   H+ [extracellular space] + Phosphate [extracellular space] ⇌ H+ [cytosol] + Phosphate [cytosol]

28. Pantothenate sodium symporter
   Sodium [extracellular space] + (R)-Pantothenate [extracellular space] ⇌ Sodium [cytosol] + (R)-Pantothenate [cytosol]

29. Pyridoxine transport via diffusion
   Pyridoxine [extracellular space] ⇌ Pyridoxine [cytosol]

30. Succinate transport via proton symport
   H+ [extracellular space] + Succinate [extracellular space] ⇌ H+ [cytosol] + Succinate [cytosol]

31. Thiamine transport in via proton symport
   H+ [extracellular space] + Thiamin [extracellular space] → H+ [cytosol] + Thiamin [cytosol]

Genes: WP_084449277.1, WP_084449251.1, WP_069115858.1, WP_069115863.1